Cell cycle organisation > mitosis and meiosis > chromosome segregation > kinetochore proteins > NDC80 outer kinetochore complex > component NUF2
Brassica napus, MapMan bin assignment (PLAZA 5.0)

Identifier: 13.3.2.3.2.2
Parent bin: Cell cycle organisation > mitosis and meiosis > chromosome segregation > kinetochore proteins > NDC80 outer kinetochore complex

Genes assigned to this bin (4):
C04p25630, A03p21620, C05p50930, C03p25600
